IMP biosynthesis via de novo pathway in Methyloceanibacter marginalis

Class: Purine metabolism. Proteins placed by automatic annotation (unreviewed entries).

Sub-pathway: N(1)-(5-phospho-D-ribosyl)glycinamide from 5-phospho-alpha-D-ribose 1-diphosphate
Step 1 of 2: amidophosphoribosyltransferase (EC 2.4.2.14). Genes: purF (AUC71_03555, A0A1E3W354)
  5-phospho-beta-D-ribosylamine + L-glutamate + diphosphate = 5-phospho-alpha-D-ribose 1-diphosphate + L-glutamine + H2O [RHEA:14905]
Step 2 of 2: phosphoribosylamine--glycine ligase (EC 6.3.4.13). Genes: purD (AUC71_13495, A0A1E3WAD6)
  5-phospho-beta-D-ribosylamine + glycine + ATP = N(1)-(5-phospho-beta-D-ribosyl)glycinamide + ADP + phosphate + H(+) [RHEA:17453]

Sub-pathway: N(2)-formyl-N(1)-(5-phospho-D-ribosyl)glycinamide from N(1)-(5-phospho-D-ribosyl)glycinamide (10-formyl THF route)
Step 1 of 1: phosphoribosylglycinamide formyltransferase 1 (EC 2.1.2.2). Genes: purN (AUC71_05885, A0A1E3WE44)
  N(1)-(5-phospho-beta-D-ribosyl)glycinamide + (6R)-10-formyltetrahydrofolate = N(2)-formyl-N(1)-(5-phospho-beta-D-ribosyl)glycinamide + (6S)-5,6,7,8-tetrahydrofolate + H(+) [RHEA:15053]

Sub-pathway: 5-amino-1-(5-phospho-D-ribosyl)imidazole from N(2)-formyl-N(1)-(5-phospho-D-ribosyl)glycinamide
Step 1 of 2: phosphoribosylformylglycinamidine synthase (EC 6.3.5.3). Genes: purS (AUC71_12595, A0A1E3WAW4)
  N(2)-formyl-N(1)-(5-phospho-beta-D-ribosyl)glycinamide + L-glutamine + ATP + H2O = 2-formamido-N(1)-(5-O-phospho-beta-D-ribosyl)acetamidine + L-glutamate + ADP + phosphate + H(+) [RHEA:17129]
Step 1 of 2: phosphoribosylformylglycinamidine synthase (EC 6.3.5.3); glutaminase (EC 3.5.1.2). Genes: purQ (AUC71_12600, A0A1E3WCY5)
  N(2)-formyl-N(1)-(5-phospho-beta-D-ribosyl)glycinamide + L-glutamine + ATP + H2O = 2-formamido-N(1)-(5-O-phospho-beta-D-ribosyl)acetamidine + L-glutamate + ADP + phosphate + H(+) [RHEA:17129]
  L-glutamine + H2O = L-glutamate + NH4(+) [RHEA:15889]
Step 2 of 2: phosphoribosylformylglycinamidine cyclo-ligase (EC 6.3.3.1). Genes: purM (AUC71_05890, A0A1E3WE87)
  2-formamido-N(1)-(5-O-phospho-beta-D-ribosyl)acetamidine + ATP = 5-amino-1-(5-phospho-beta-D-ribosyl)imidazole + ADP + phosphate + H(+) [RHEA:23032]

Sub-pathway: 5-amino-1-(5-phospho-D-ribosyl)imidazole-4-carboxylate from 5-amino-1-(5-phospho-D-ribosyl)imidazole (N5-CAIR route)
Step 2 of 2: 5-(carboxyamino)imidazole ribonucleotide mutase (EC 5.4.99.18). Genes: purE (AUC71_08165, A0A1E3WD07)
  5-carboxyamino-1-(5-phospho-D-ribosyl)imidazole + H(+) = 5-amino-1-(5-phospho-D-ribosyl)imidazole-4-carboxylate [RHEA:13193]

Sub-pathway: 5-amino-1-(5-phospho-D-ribosyl)imidazole-4-carboxamide from 5-amino-1-(5-phospho-D-ribosyl)imidazole-4-carboxylate
Step 1 of 2: phosphoribosylaminoimidazolesuccinocarboxamide synthase (EC 6.3.2.6). Genes: purC (AUC71_12590, A0A1E3WAT3)
  5-amino-1-(5-phospho-D-ribosyl)imidazole-4-carboxylate + L-aspartate + ATP = (2S)-2-[5-amino-1-(5-phospho-beta-D-ribosyl)imidazole-4-carboxamido]succinate + ADP + phosphate + 2 H(+) [RHEA:22628]
Step 2 of 2: adenylosuccinate lyase (EC 4.3.2.2). Genes: AUC71_14200 (A0A1E3WA96)
  (2S)-2-[5-amino-1-(5-phospho-beta-D-ribosyl)imidazole-4-carboxamido]succinate = 5-amino-1-(5-phospho-beta-D-ribosyl)imidazole-4-carboxamide + fumarate [RHEA:23920]
  N(6)-(1,2-dicarboxyethyl)-AMP = fumarate + AMP [RHEA:16853]
